RAD21L1: predicted functional interactions
Reactome functional interaction network. Organism: Homo sapiens.

- RAD21L1 has a predicted functional interaction (classifier score) with SMC1A (0.92), SMC1B (0.95), SMC3 (0.92), STAG1 (0.91), STAG2 (0.91), STAG3 (0.95).